One subsystem of Gut microbiome atlas model msp_0699, a genome-scale metabolic model of unclassified Clostridiales 4 (metagenomic species pangenome msp_0699): 10 reactions.
The model file names no subsystems; reactions are grouped by the subsystem or pathway that their identifiers have in BiGG, VMH, KEGG or MetaCyc, so a group may be only a fragment of its pathway.

1. ATP:4-amino-5-hydroxymethyl-2-methylpyrimidine 5-phosphotransferase, EC 2.7.1.49
   ATP + Toxopyrimidine => ADP + 4-Amino-5-phosphomethyl-2-methylpyrimidine  (cytosol)

2. ATP:4-amino-2-methyl-5-phosphomethylpyrimidine phosphotransferase, EC 2.7.4.7
   ATP + 4-Amino-5-phosphomethyl-2-methylpyrimidine <=> ADP + 4-Amino-2-methyl-5-diphosphomethylpyrimidine  (cytosol)

3. 2-Methyl-4-amino-5-hydroxymethylpyrimidine-diphosphate:4-methyl-5-, EC 2.5.1.3
   H+ + 4-Methyl-5--2-phosphoethyl-thiazole + 4-Amino-2-methyl-5-diphosphomethylpyrimidine <=> PPi + Thiamine phosphate  (cytosol)

4. thiamin phosphatase, extracellular, EC 3.1.3.-, 3.1.3.2
   H2O + Thiamine phosphate => Phosphate + H+ + Thiamin  (cytosol)

5. ATP:thiamin pyrophosphotransferase, EC 2.7.6.2
   ATP + Thiamin => AMP + TPP  (cytosol)

6. Thiamin diphosphate phosphohydrolase, EC 3.6.1.15
   H2O + TPP => Phosphate + H+ + Thiamine phosphate  (cytosol)

7. ATP:thiamin pyrophosphotransferase, EC 2.7.4.15, 2.7.6.2
   ATP + TPP <=> ADP + Thiamin triphosphate  (cytosol)

8. ATP:4-methyl-5-(2-hydroxyethyl)-thiazole 2-phosphotransferase, EC 2.7.1.50
   ATP + 4-Methyl-5--2-hydroxyethyl-thiazole => ADP + 4-Methyl-5--2-phosphoethyl-thiazole  (cytosol)

9. 1-Deoxy-D-xylulose-5-phosphate pyruvate-lyase (carboxylating), EC 2.2.1.7
   Pyruvate + H+ + Glyceraldehyde3-phosphate => CO2 + 1-deoxy-D-xylulose5-phosphate  (cytosol)

10. L-cysteine:[ThiI] sulfurtransferase, EC 2.8.1.7
   L-Cysteine + C15811 <=> L-Alanine + C15812  (cytosol)

Subsystem: Thiamine metabolism